Pathway: DNA replication - Borreliella mayonii
KEGG pathway bmay03030
Organism: Borreliella mayonii (Prokaryotes > Bacteria > Spirochaetota > Borreliella)
The steps and any description are KEGG's general ones. This genome's genes are matched to them by orthology.
Class: Genetic Information Processing > Replication and repair

[Genes]
* A7X70_02890: DNA polymerase III subunit alpha [K02337; EC 2.7.7.7]
* A7X70_02315: DNA polymerase III, subunit gamma and tau [K02343; EC 2.7.7.7]
* A7X70_03855: hypothetical protein [K02343; EC 2.7.7.7]
* A7X70_02260: DNA polymerase III subunit delta [K02340; EC 2.7.7.7]
* A7X70_02175: DNA polymerase III subunit beta [K02338; EC 2.7.7.7]
* A7X70_00550: replicative DNA helicase [K02314; EC 5.6.2.3]
* A7X70_03580: DNA primase [K02316; EC 2.7.7.101]
* A7X70_00565: single-stranded DNA-binding protein [K03111]
* A7X70_00230: ribonuclease HII [K03470; EC 3.1.26.4]
* A7X70_02730: DNA polymerase I [K02335; EC 2.7.7.7]
* A7X70_02750: DNA ligase (NAD(+)) LigA [K01972; EC 6.5.1.2]
